Organism: Actinoplanes campanulatus. Proteins placed by automatic annotation (unreviewed entries).

Sub-pathway: L-tryptophan from chorismate
Step 1 of 5: anthranilate synthase (EC 4.1.3.27). Genes: trpE (FHR83_001242, A0A7W5FCN0)
  chorismate + L-glutamine = anthranilate + pyruvate + L-glutamate + H(+) [RHEA:21732]
Step 2 of 5: anthranilate phosphoribosyltransferase (EC 2.4.2.18). Genes: trpD (FHR83_007664, A0A7W5APA4)
  N-(5-phospho-beta-D-ribosyl)anthranilate + diphosphate = 5-phospho-alpha-D-ribose 1-diphosphate + anthranilate [RHEA:11768]
Step 4 of 5: indole-3-glycerol-phosphate synthase (EC 4.1.1.48). Genes: trpC (FHR83_001245, A0A7W5FCS8)
  1-(2-carboxyphenylamino)-1-deoxy-D-ribulose 5-phosphate + H(+) = (1S,2R)-1-C-(indol-3-yl)glycerol 3-phosphate + CO2 + H2O [RHEA:23476]
Step 5 of 5: tryptophan synthase (EC 4.2.1.20). Genes: trpA (FHR83_001247, A0A7W5AC65), trpB (FHR83_001246, A0A7W5FCS9), trpA (FHR83_004568, A0A7W5FFW1), trpB (FHR83_004569, A0A7W5FFZ5)
  (1S,2R)-1-C-(indol-3-yl)glycerol 3-phosphate + L-serine = D-glyceraldehyde 3-phosphate + L-tryptophan + H2O [RHEA:10532]

Pathway: L-tryptophan biosynthesis (amino-acid biosynthesis) in Actinoplanes campanulatus.
